# Folate biosynthesis - Methanosarcina lacustris
KEGG pathway mls00790
Organism: Methanosarcina lacustris (Prokaryotes > Archaea > Methanobacteriota > Methanosarcina)
Derived from the reference map by orthology, which does not show that the pathway is active here.
Class: Metabolism > Metabolism of cofactors and vitamins

Molybdenum cofactor biosynthesis, GTP => molybdenum cofactor (module M00880, complete in this genome):
Step 1: GTP => (8S)-3',8-Cyclo-7,8-dihydroguanosine 5'-triphosphate. GTP + S-Adenosyl-L-methionine + Reduced acceptor <=> (8S)-3',8-Cyclo-7,8-dihydroguanosine 5'-triphosphate + 5'-Deoxyadenosine + L-Methionine + Acceptor (R09394, EC 4.1.99.22). Catalysed by GTP 3',8-cyclase: MSLAZ_3164.
Step 2: (8S)-3',8-Cyclo-7,8-dihydroguanosine 5'-triphosphate => Precursor Z. (8S)-3',8-Cyclo-7,8-dihydroguanosine 5'-triphosphate + H2O <=> Precursor Z + Diphosphate (R11372, EC 4.6.1.17). Catalysed by cyclic pyranopterin monophosphate synthase: MSLAZ_0717.
Step 3: Precursor Z => Molybdopterin. Precursor Z + 2 Thiocarboxy-[sulfur-carrier protein] <=> Molybdopterin + 2 Sulfur-carrier protein (R09395, EC 2.8.1.12). Catalysed by molybdopterin synthase catalytic subunit: MSLAZ_2168.
Step 4: Molybdopterin => Adenylated molybdopterin. ATP + Molybdopterin <=> Diphosphate + Adenylated molybdopterin (R09726, EC 2.7.7.75). Catalysed by molybdopterin adenylyltransferase: MSLAZ_3071.
Step 5: Adenylated molybdopterin => Molybdoenzyme molybdenum cofactor. Adenylated molybdopterin + Molybdate <=> Molybdoenzyme molybdenum cofactor + AMP + H2O (R09735, EC 2.10.1.1). Catalysed by molybdopterin molybdotransferase: MSLAZ_2678, MSLAZ_2853.

Further reactions:
7,8-Dihydroneopterin => 6-(Hydroxymethyl)-7,8-dihydropterin. 7,8-Dihydroneopterin <=> Glycolaldehyde + 6-(Hydroxymethyl)-7,8-dihydropterin (R03504, EC 4.1.2.25). Catalysed by dihydroneopterin aldolase: MSLAZ_3174.
6-(Hydroxymethyl)-7,8-dihydropterin => 6-Hydroxymethyl-7,8-dihydropterin diphosphate. ATP + 6-(Hydroxymethyl)-7,8-dihydropterin <=> AMP + 6-Hydroxymethyl-7,8-dihydropterin diphosphate (R03503, EC 2.7.6.3). Catalysed by 2-amino-4-hydroxy-6-hydroxymethyldihydropteridine diphosphokinase: MSLAZ_1131.
6-(Hydroxymethyl)-7,8-dihydropterin => Dihydropteroate. 6-(Hydroxymethyl)-7,8-dihydropterin + 4-Aminobenzoate <=> Dihydropteroate + H2O (R03066, EC 2.5.1.15). Catalysed by dihydropteroate synthase: MSLAZ_0751.
6-Hydroxymethyl-7,8-dihydropterin diphosphate => Dihydropteroate. 6-Hydroxymethyl-7,8-dihydropterin diphosphate + 4-Aminobenzoate <=> Diphosphate + Dihydropteroate (R03067, EC 2.5.1.15). Catalysed by dihydropteroate synthase: MSLAZ_0751.
7,8-Dihydroneopterin 3'-triphosphate => 6-Carboxy-5,6,7,8-tetrahydropterin. 7,8-Dihydroneopterin 3'-triphosphate + H2O <=> 6-Carboxy-5,6,7,8-tetrahydropterin + Acetaldehyde + Triphosphate (R09959, EC 4.1.2.50). Catalysed by 6-pyruvoyltetrahydropterin/6-carboxytetrahydropterin synthase: MSLAZ_2707.
6-Carboxy-5,6,7,8-tetrahydropterin => 7-Carboxy-7-carbaguanine. 6-Carboxy-5,6,7,8-tetrahydropterin <=> 7-Carboxy-7-carbaguanine + Ammonia (R10002, EC 4.3.99.3). Catalysed by 7-carboxy-7-deazaguanine synthase: MSLAZ_2706.
7-Carboxy-7-carbaguanine => 7-Cyano-7-carbaguanine. 2 ATP + Ammonia + 7-Carboxy-7-carbaguanine <=> 2 AMP + 2 Diphosphate + 7-Cyano-7-carbaguanine (R09978, EC 6.3.4.20). Catalysed by 7-cyano-7-deazaguanine synthase: MSLAZ_2704.
7,8-Dihydroneopterin 3'-triphosphate => 6-Pyruvoyltetrahydropterin. 7,8-Dihydroneopterin 3'-triphosphate <=> 6-Pyruvoyltetrahydropterin + Triphosphate (R04286, EC 4.2.3.12). Catalysed by 6-pyruvoyltetrahydropterin/6-carboxytetrahydropterin synthase: MSLAZ_2707.
GTP => 7,8-Dihydroneopterin 2',3'-cyclic phosphate. GTP + H2O <=> 7,8-Dihydroneopterin 2',3'-cyclic phosphate + Formate + Diphosphate (R10348, EC 3.5.4.39). Catalysed by GTP cyclohydrolase IV: MSLAZ_0132.
4-(beta-D-Ribofuranosyl)aniline 5'-phosphate + 6-Hydroxymethyl-7,8-dihydropterin diphosphate => N-[(7,8-Dihydropterin-6-yl)methyl]-4-(beta-D-ribofuranosyl)aniline 5'-phosphate. 6-Hydroxymethyl-7,8-dihydropterin diphosphate + 4-(beta-D-Ribofuranosyl)aniline 5'-phosphate <=> N-[(7,8-Dihydropterin-6-yl)methyl]-4-(beta-D-ribofuranosyl)aniline 5'-phosphate + Diphosphate (R10339, EC 2.5.1.105). Catalysed by 7,8-dihydropterin-6-yl-methyl-4-(beta-D-ribofuranosyl)aminobenzene 5'-phosphate synthase: MSLAZ_1972, MSLAZ_2943.
Molybdoenzyme molybdenum cofactor => Guanylyl molybdenum cofactor. Molybdoenzyme molybdenum cofactor + GTP <=> Guanylyl molybdenum cofactor + Diphosphate (R11581, EC 2.7.7.77). Catalysed by molybdenum cofactor guanylyltransferase: MSLAZ_2167.
5,6,7,8-Tetrahydromethanopterin => Tetrahydrosarcinapterin. ATP + 5,6,7,8-Tetrahydromethanopterin + L-Glutamate <=> ADP + Orthophosphate + Tetrahydrosarcinapterin (R09594, EC 6.3.2.33). Catalysed by tetrahydromethanopterin:alpha-L-glutamate ligase: MSLAZ_1472.
7,8-Dihydromethanopterin => 5,6,7,8-Tetrahydromethanopterin. 5,6,7,8-Tetrahydromethanopterin + Acceptor <=> 7,8-Dihydromethanopterin + Reduced acceptor (R10802, EC 1.5.99.15). Catalysed by dihydromethanopterin reductase (acceptor): MSLAZ_0417.
5-Phospho-alpha-D-ribose 1-diphosphate + 4-Hydroxybenzoate => 4-(beta-D-Ribofuranosyl)phenol 5'-phosphate. 5-Phospho-alpha-D-ribose 1-diphosphate + 4-Hydroxybenzoate <=> 4-(beta-D-Ribofuranosyl)phenol 5'-phosphate + CO2 + Diphosphate (R11102, EC 2.4.2.54). Catalysed by beta-ribofuranosylaminobenzene 5'-phosphate synthase: MSLAZ_0207, MSLAZ_0542.

Compounds on the reference map, across all species:
GTP; Tetrahydrofolate; 5-Phospho-alpha-D-ribose 1-diphosphate; 4-Hydroxybenzoate; Chorismate; Glycolaldehyde; Dihydrobiopterin; Tetrahydrobiopterin; Dihydrofolate; Folate; 4-Aminobenzoate; Sepiapterin; Dihydropteroate; 5,6,7,8-Tetrahydromethanopterin; 6-(Hydroxymethyl)-7,8-dihydropterin; 2,5-Diamino-6-(5-phospho-D-ribosylamino)pyrimidin-4(3H)-one; Pyrimidodiazepine; 7,8-Dihydrobiopterin; THF-polyglutamate; 6-Pyruvoyltetrahydropterin; 6-Lactoyl-5,6,7,8-tetrahydropterin; 6-Hydroxymethyl-7,8-dihydropterin diphosphate; 7,8-Dihydroneopterin; 7,8-Dihydroneopterin 3'-triphosphate; Formamidopyrimidine nucleoside triphosphate; 2,5-Diaminopyrimidine nucleoside triphosphate; Molybdopterin; Dihydroneopterin phosphate; Neopterin; 7,8-Dihydromethanopterin; 2,5-Diamino-6-(5'-triphosphoryl-3',4'-trihydroxy-2'-oxopentyl)-amino-4-oxopyrimidine; Biopterin; THF-L-glutamate; 4-Amino-4-deoxychorismate; 4a-Hydroxytetrahydrobiopterin; 7-Cyano-7-carbaguanine; 7-Aminomethyl-7-carbaguanine; Molybdoenzyme molybdenum cofactor; Precursor Z; Tetrahydrosarcinapterin; Adenylated molybdopterin; Guanylyl molybdenum cofactor; 6-Carboxy-5,6,7,8-tetrahydropterin; 7-Carboxy-7-carbaguanine; L-threo-Tetrahydrobiopterin; 4-(beta-D-Ribofuranosyl)aniline 5'-phosphate; N-[(7,8-Dihydropterin-6-yl)methyl]-4-(beta-D-ribofuranosyl)aniline 5'-phosphate; 7,8-Dihydroneopterin 2'-phosphate; 7,8-Dihydroneopterin 2',3'-cyclic phosphate; 5,6,7,8-Tetrahydromonapterin; 7,8-Dihydromonapterin; 7,8-Dihydroxanthopterin; 7,8-Dihydromonapterin 3'-triphosphate; 4-(beta-D-Ribofuranosyl)phenol 5'-phosphate; (8S)-3',8-Cyclo-7,8-dihydroguanosine 5'-triphosphate; Cytidylyl molybdenum cofactor; Thio-molybdenum cofactor; 6-(1'-Hydroxy-2'-oxopropyl)-tetrahydropterin

Modules complete in this genome:
Molybdenum cofactor biosynthesis, GTP => molybdenum cofactor (M00880)

Related pathways:
Purine metabolism; Phenylalanine, tyrosine and tryptophan biosynthesis; One carbon pool by folate; Methane metabolism
